Organism: Secundilactobacillus mixtipabuli. Proteins placed by automatic annotation (unreviewed entries).

Sub-pathway: malonyl-CoA from acetyl-CoA
Step 1 of 1: acetyl-CoA carboxytransferase (EC 2.1.3.15). Genes: accD (IWT30_01699, A0A1Z5ID96), accA (IWT30_01698, A0A1Z5IDJ8)
  N(6)-carboxybiotinyl-L-lysyl-[protein] + acetyl-CoA = N(6)-biotinyl-L-lysyl-[protein] + malonyl-CoA [RHEA:54728]

Pathway: malonyl-CoA biosynthesis (lipid metabolism) in Secundilactobacillus mixtipabuli.
